Organism: Micromonospora rosaria. Proteins placed by automatic annotation (unreviewed entries).

Other members. Genes: AWW66_07710 (A0A136PW89)

Pathway: UDP-alpha-D-xylose biosynthesis (nucleotide-sugar biosynthesis) in Micromonospora rosaria.
